One subsystem of EMBL GEMs Meiothermus rufus DSM 22234, a genome-scale metabolic model of Meiothermus rufus DSM 22234: 3 reactions.
The model file names no subsystems; reactions are grouped by the subsystem or pathway that their identifiers have in BiGG, VMH, KEGG or MetaCyc, so a group may be only a fragment of its pathway.

reaction | equation | compartment | EC | gene rule | PMID
Betaine-homocysteine S-methyltransferase | Glycine betaine + L-Homocysteine => L-Methionine + N,N-Dimethylglycine | cytosol | 2.1.1.5 | - | -
DMGDH | Flavin adenine dinucleotide oxidized + H2O + N,N-Dimethylglycine <=> Flavin adenine dinucleotide reduced + Formaldehyde + Sarcosine | cytosol | - | - | -
Glycine-cleavage complex | Glycine + H+ + Lipoylprotein => CO2 + S Aminomethyldihydrolipoylprotein | cytosol | 1.4.4.2 | - | -

Subsystem: Glycine, serine and threonine metabolism